MapMan bin: Cell cycle organisation > mitosis and meiosis > chromatin condensation > condensin II complex > component CAP-G2
Species: Eragrostis curvula
Database: MapMan bin assignment (PLAZA 5.0)
Identifier: 13.3.1.3.2
Parent bin: Cell cycle organisation > mitosis and meiosis > chromatin condensation > condensin II complex

Genes assigned to this bin (2):
- EJB05_05659
- EJB05_56921
